MapMan bin: Cytoskeleton organisation > microtubular network > microtubule dynamics > microtubule (MT) plus-end-tracking > MT plus-end-tracking protein (GPT)
Species: Spirodela polyrhiza
Database: MapMan bin assignment (MapMan store resource 545)
Identifier: 20.1.5.1.2
Parent bin: Cytoskeleton organisation > microtubular network > microtubule dynamics > microtubule (MT) plus-end-tracking

Genes assigned to this bin (1):
- spipo22g0033200
